Organism: Limimonas halophila. Proteins placed by automatic annotation (unreviewed entries).

Member: apolipoprotein N-acyltransferase (EC 2.3.1.269). Genes: lnt (SAMN05216241_10739, A0A1G7SKD0)
  N-terminal S-1,2-diacyl-sn-glyceryl-L-cysteinyl-[lipoprotein] + a glycerophospholipid = N-acyl-S-1,2-diacyl-sn-glyceryl-L-cysteinyl-[lipoprotein] + a 2-acyl-sn-glycero-3-phospholipid + H(+) [RHEA:48228]

Pathway: lipoprotein biosynthesis (N-acyl transfer) (protein modification) in Limimonas halophila.
